XMP biosynthesis via de novo pathway in Chlorobium ferrooxidans DSM 13031

Class: Purine metabolism. Proteins placed by automatic annotation (unreviewed entries).

Sub-pathway: XMP from IMP
Step 1 of 1: IMP dehydrogenase (EC 1.1.1.205). Genes: guaB (CferDRAFT_0916, Q0YRS8)
  IMP + NAD(+) + H2O = XMP + NADH + H(+) [RHEA:11708]
